Organism: Cenchrus purpureus
Source: MapMan bin assignment (PLAZA 5.0)

Genes assigned to this bin (2):
- GWHGAORA027325
- GWHGAORA055746

MapMan bin: Nucleotide metabolism > purines > ribonucleotide (RN) anabolism > adenylosuccinate lyase
Identifier: 6.1.1.8
Parent bin: Nucleotide metabolism > purines > ribonucleotide (RN) anabolism
